Transport in Dehalogenimonas lykanthroporepellens BL DC 9
Subsystem of EMBL GEMs Dehalogenimonas lykanthroporepellens BL DC 9, a genome-scale metabolic model of Dehalogenimonas lykanthroporepellens BL DC 9. It holds 32 reactions and 15 genes.
The model file names no subsystems; reactions are grouped by the subsystem or pathway that their identifiers have in BiGG, VMH, KEGG or MetaCyc, so a group may be only a fragment of its pathway.

- H+ [extracellular space] + 6-Phospho-D-gluconate [extracellular space] <-> 6-Phospho-D-gluconate [cytosol] + H+ [cytosol]. 6 Phospho D gluconate transport inout via proton symport, no gene assigned.
- 4-Aminobenzoate [extracellular space] <-> 4-Aminobenzoate [cytosol]. 4 aminobenzoate extracellular to cytosol, no gene assigned.
- L-Asparagine [extracellular space] + H+ [extracellular space] <-> L-Asparagine [cytosol] + H+ [cytosol]. L asparagine reversible transport via proton symport, no gene assigned.
- ATP [cytosol] + Calcium [cytosol] + H2O [cytosol] -> ADP [cytosol] + H+ [cytosol] + Phosphate [cytosol] + Calcium [extracellular space]. Calcium efflux  via ABC system (EC 3.6.3, 3.6.3.8), encoded by WP_013218377.1.
- H+ [cytosol] + 2 Chloride [extracellular space] <-> 2 Chloride [cytosol] + H+ [extracellular space]. Chloride transport via proton antiport (2:1) (periplasm), no gene assigned.
- CMP [extracellular space] + H+ [extracellular space] <-> CMP [cytosol] + H+ [cytosol]. CMP transport inout via proton symport, no gene assigned.
- Co2+ [cytosol] <-> Co2+ [extracellular space]. Cobalt (Co+2) transport via diffusion (extracellular to cytoplasm), encoded by WP_013217930.1.
- ATP [cytosol] + Cu2+ [cytosol] + H2O [cytosol] -> ADP [cytosol] + H+ [cytosol] + Phosphate [cytosol] + Cu2+ [extracellular space]. Copper export via ATPase (EC 3.6.3.4), encoded by WP_013218637.1 or WP_013218638.1.
- Cys-Gly [extracellular space] + H+ [extracellular space] -> Cys-Gly [cytosol] + H+ [cytosol]. Cys Gly transport in via symport, no gene assigned.
- Dodecanoate (n-C12:0) [periplasm] + H+ [periplasm] -> Dodecanoate (n-C12:0) [cytosol] + H+ [cytosol]. Dodecanoate transport via proton symport, no gene assigned.
- Dihydroxyacetone [extracellular space] <-> Dihydroxyacetone [cytosol]. Dihydroxyacetone transport via facilitated diffusion, no gene assigned.
- ATP [cytosol] + H2O [cytosol] + Fe2+ [extracellular space] -> ADP [cytosol] + Fe2+ [cytosol] + H+ [cytosol] + Phosphate [cytosol]. Iron (II) transport via ABC system, no gene assigned.
- Fe3+ [extracellular space] -> Fe3+ [cytosol]. Ferric iron uptake, plasma membrane, no gene assigned.
- ATP [cytosol] + H2O [cytosol] + L-Glutamine [extracellular space] -> ADP [cytosol] + L-Glutamine [cytosol] + H+ [cytosol] + Phosphate [cytosol]. L-glutamine transport via ABC system (EC 3.6.3.21), encoded by WP_013217873.1 and WP_013218812.1 and WP_049760338.1.
- ATP [cytosol] + H2O [cytosol] + L-Glutamate [extracellular space] -> ADP [cytosol] + L-Glutamate [cytosol] + H+ [cytosol] + Phosphate [cytosol]. L-glutamate transport via ABC system (EC 3.6.3.21), encoded by WP_013217873.1 and WP_013217892.1.
- H+ [periplasm] + Hexadecanoate (n-C16:0) [periplasm] -> H+ [cytosol] + Hexadecanoate (n-C16:0) [cytosol]. Hexadecanoate transport via proton symport, no gene assigned.
- H+ [extracellular space] + 4-Hydroxyphenylacetate [extracellular space] <-> H+ [cytosol] + 4-Hydroxyphenylacetate [cytosol]. Ydroxyphenylacetate transport in via proton symporter, no gene assigned.
- Indole 3 acetaldehyde [cytosol] <-> Indole 3 acetaldehyde [extracellular space]. Indoleacetaldehyde transport  extracellular, no gene assigned.
- H+ [extracellular space] + Myo-Inositol [extracellular space] <-> H+ [cytosol] + Myo-Inositol [cytosol]. Inositol transport in via proton symport, no gene assigned.
- H+ [extracellular space] + D-Mannose 1-phosphate [extracellular space] <-> H+ [cytosol] + D-Mannose 1-phosphate [cytosol]. MAN1P transport inout via proton symport, no gene assigned.
- H+ [extracellular space] + D-Mannose 6-phosphate [extracellular space] <-> H+ [cytosol] + D-Mannose 6-phosphate [cytosol]. MAN6P transport inout via proton symport, no gene assigned.
- Magnesium [extracellular space] -> Magnesium [cytosol]. Magnesium transport in/out via permease (no H+), encoded by WP_013217930.1 or WP_013218493.1.
- ATP [cytosol] + H2O [cytosol] + Molybdate [extracellular space] -> ADP [cytosol] + H+ [cytosol] + Molybdate [cytosol] + Phosphate [cytosol]. Molybdate transport via ABC system (EC 3.6.3.29), no gene assigned.
- H+ [extracellular space] + Nitrate [extracellular space] -> H+ [cytosol] + Nitrate [cytosol]. Nitrate transport in via proton symport, no gene assigned.
- H+ [periplasm] + Octadecanoate (n-C18:0) [periplasm] -> H+ [cytosol] + Octadecanoate (n-C18:0) [cytosol]. Octadecanoate transport via proton symport, no gene assigned.
- Phthiocerol dimycocerosate A (Mtb) [cytosol] -> Phthiocerol dimycocerosate A (Mtb) [extracellular space]. Pdima translocase, no gene assigned.
- ATP [cytosol] + H2O [cytosol] + Phosphate [extracellular space] -> ADP [cytosol] + H+ [cytosol] + 2 Phosphate [cytosol]. Phosphate transport via ABC system (EC 3.6.3.27), encoded by WP_013218748.1 or (WP_013218744.1 and WP_013218746.1 and WP_013218747.1 and WP_013218748.1).
- 3 Sodium [extracellular space] + Phosphate [extracellular space] -> 3 Sodium [cytosol] + Phosphate [cytosol]. Phosphate transport in/out via three Na+ symporter, no gene assigned.
- H+ [extracellular space] + Sulfate [extracellular space] -> H+ [cytosol] + Sulfate [cytosol]. Sulfate transport in via proton symport, encoded by WP_013218751.1.
- H+ [periplasm] + Tetradecanoate (n-C14:0) [periplasm] -> H+ [cytosol] + Tetradecanoate (n-C14:0) [cytosol]. Tetradecanoate transport via proton symport, no gene assigned.
- H+ [extracellular space] + Xanthine [extracellular space] -> H+ [cytosol] + Xanthine [cytosol]. Xanthine transport in via proton symport, no gene assigned.
- Zinc [cytosol] + H+ [extracellular space] + Potassium [extracellular space] -> H+ [cytosol] + Potassium [cytosol] + Zinc [extracellular space]. Zinc transport out via antiport, encoded by WP_013217577.1.

Genes: WP_013218377.1, WP_013217930.1, WP_013218637.1, WP_013218638.1, WP_013217873.1, WP_013218812.1, WP_049760338.1, WP_013217892.1, WP_013218493.1, WP_013218748.1, WP_013218744.1, WP_013218746.1, WP_013218747.1, WP_013218751.1, WP_013217577.1